A KEGG organism pathway
Organism: Ferribacterium limneticum (Prokaryotes > Bacteria > Betaproteobacteria > Ferribacterium)
Derived from the reference map by orthology, which does not show that the pathway is active here.

[Reactions]
* UDP-glucose <=> UDP-glucuronate. UDP-glucose + H2O + 2 NAD+ <=> UDP-glucuronate + 2 NADH + 2 H+ (R00286, EC 1.1.1.22). Catalysed by UDPglucose 6-dehydrogenase: KI610_15865.
* D-Glucose 1-phosphate => UDP-glucose. UTP + D-Glucose 1-phosphate <=> Diphosphate + UDP-glucose (R00289, EC 2.7.7.9). Catalysed by UTP--glucose-1-phosphate uridylyltransferase: galU (KI610_12700).
* D-Ribulose 5-phosphate <=> D-Xylulose 5-phosphate (R01529, EC 5.1.3.1). Catalysed by ribulose-phosphate 3-epimerase: rpe (KI610_02420), rpe (KI610_03055).
* D-Ribulose 1-phosphate <=> Glycerone phosphate + Glycolaldehyde (R12696, EC 4.1.2.17). Catalysed by L-fuculose-phosphate aldolase: KI610_06350.

The pathway described above: Pentose and glucuronate interconversions - Ferribacterium limneticum
KEGG pathway fle00040
Class: Metabolism > Carbohydrate metabolism
